Haecon_GEMv0.1 (haecon-GEM): Transport reactions (part 13 of 15)
Organism: Haemonchus contortus
3417 reactions and 175 genes.

reaction | equation | compartment | EC | gene rule | PMID
Transport of Sphingomyelin (D18:1/18:0), Active | ATP [cytosol] + H2O [cytosol] + Sm (D18:1/18:0), Sphingomyelin [cytosol] → ADP [cytosol] + H+ [cytosol] + Pi [cytosol] + Sm (D18:1/18:0), Sphingomyelin [extracellular] | several | 3.6.3.44 | V3C99_006669 | -
Transport of Sphingomyelin (D18:1/18:1), Active | ATP [cytosol] + H2O [cytosol] + Sm (D18:1/18:1), Sphingomyelin [cytosol] → ADP [cytosol] + H+ [cytosol] + Pi [cytosol] + Sm (D18:1/18:1), Sphingomyelin [extracellular] | several | 3.6.3.44 | V3C99_006669 | -
Transport of Sphingomyelin (D18:1/20:0), Active | ATP [cytosol] + H2O [cytosol] + Sm (D18:1/20:0), Sphingomyelin [cytosol] → ADP [cytosol] + H+ [cytosol] + Pi [cytosol] + Sm (D18:1/20:0), Sphingomyelin [extracellular] | several | 3.6.3.44 | V3C99_006669 | -
Transport of Sphingomyelin (D18:1/20:1), Active | ATP [cytosol] + H2O [cytosol] + Sm (D18:1/20:1), Sphingomyelin [cytosol] → ADP [cytosol] + H+ [cytosol] + Pi [cytosol] + Sm (D18:1/20:1), Sphingomyelin [extracellular] | several | 3.6.3.44 | V3C99_006669 | -
Transport of Sphingomyelin (D18:1/21:0), Active | ATP [cytosol] + H2O [cytosol] + Sm (D18:1/21:0), Sphingomyelin [cytosol] → ADP [cytosol] + H+ [cytosol] + Pi [cytosol] + Sm (D18:1/21:0), Sphingomyelin [extracellular] | several | 3.6.3.44 | V3C99_006669 | -
Transport of Sphingomyelin (D18:1/22:0), Active Transport | ATP [cytosol] + H2O [cytosol] + Sm (D18:1/22:0), Sphingomyelin [cytosol] → ADP [cytosol] + H+ [cytosol] + Pi [cytosol] + Sm (D18:1/22:0), Sphingomyelin [extracellular] | several | 3.6.3.44 | V3C99_006669 | -
Transport of Sphingomyelin (D18:1/22:1), Active | ATP [cytosol] + H2O [cytosol] + Sm (D18:1/22:1), Sphingomyelin [cytosol] → ADP [cytosol] + H+ [cytosol] + Pi [cytosol] + Sm (D18:1/22:1), Sphingomyelin [extracellular] | several | 3.6.3.44 | V3C99_006669 | -
Transport of Sphingomyelin (D18:1/23:0), Active | ATP [cytosol] + H2O [cytosol] + Sm (D18:1/23:0), Sphingomyelin [cytosol] → ADP [cytosol] + H+ [cytosol] + Pi [cytosol] + Sm (D18:1/23:0), Sphingomyelin [extracellular] | several | 3.6.3.44 | V3C99_006669 | -
Transport of Sphingomyelin (D18:0/24:0), Active Transport | ATP [cytosol] + H2O [cytosol] + Sm (D18:0/24:0), Sphingomyelin [cytosol] → ADP [cytosol] + H+ [cytosol] + Pi [cytosol] + Sm (D18:0/24:0), Sphingomyelin [extracellular] | several | 3.6.3.44 | V3C99_006669 | -
Transport of Sphingomyelin (D18:0/25:0), Active Transport | ATP [cytosol] + H2O [cytosol] + Sm (D18:0/25:0), Sphingomyelin [cytosol] → ADP [cytosol] + H+ [cytosol] + Pi [cytosol] + Sm (D18:0/25:0), Sphingomyelin [extracellular] | several | 3.6.3.44 | V3C99_006669 | -
Transport of 2-Hydroxy-Isocaproate, Extracellular, Uptake | 2-Hydroxy-Isocaproate [extracellular] ⇌ 2-Hydroxy-Isocaproate [cytosol] | several | 3.6.3.44 | - | -
Transport of 2-Hydroxy-Glutarate, Extracellular | 2-Hydroxy-Glutarate [cytosol] → 2-Hydroxy-Glutarate [extracellular] | several | - | - | 16573641
Transport of Glutarate, Extracellular | Glutarate [cytosol] → Glutarate [extracellular] | several | - | - | -
Transport of 7Z, 10Z-Hexadecadienoic Acid into Extracellular Space | ATP [cytosol] + H2O [cytosol] + 7Z,10Z-Hexadecadienoic Acid [cytosol] → ADP [cytosol] + H+ [cytosol] + Pi [cytosol] + 7Z,10Z-Hexadecadienoic Acid [extracellular] | several | - | - | 24653705, 9831619, 5555776, 23104810
Transport of 7, 10, 13-Hexadecatrienoic Acid into Extracellular Space | ATP [cytosol] + H2O [cytosol] + (Z,Z,Z)-7,10,13-Hexadecatrienoic Acid [cytosol] → ADP [cytosol] + H+ [cytosol] + Pi [cytosol] + (Z,Z,Z)-7,10,13-Hexadecatrienoic Acid [extracellular] | several | - | - | 24653705, 9831619, 5555776, 23104810
Transport of Trans-Delta-2-Heptadecanoic Acid, Extracellular | ATP [cytosol] + H2O [cytosol] + Trans-Delta-2-Heptadecanoic Acid [cytosol] → ADP [cytosol] + H+ [cytosol] + Pi [cytosol] + Trans-Delta-2-Heptadecanoic Acid [extracellular] | several | - | - | 24653705, 9831619, 5555776, 23104810
Transport of Trans, Cis, Cis-2, 11, 14-Eicosatrienoic Acid | ATP [cytosol] + H2O [cytosol] + Trans,Cis,Cis-2,11,14-Eicosatrienoic Acid [cytosol] → ADP [cytosol] + H+ [cytosol] + Pi [cytosol] + Trans,Cis,Cis-2,11,14-Eicosatrienoic Acid [extracellular] | several | - | - | -
Transport of 5, 8, 11, 14, 17-Eicosapentenoic Acid, Extracellular Space | ATP [cytosol] + H2O [cytosol] + 5,8,11,14,17-Eicosapentenoic Acid [cytosol] → ADP [cytosol] + H+ [cytosol] + Pi [cytosol] + 5,8,11,14,17-Eicosapentenoic Acid [extracellular] | several | - | - | 24653705, 9831619, 5555776, 23104810
Transport of Androst-4-Ene-3, 17-Dione, Extracellular | 4-androstene-3,17-dione [cytosol] + ATP [cytosol] + H2O [cytosol] → ADP [cytosol] + H+ [cytosol] + Pi [cytosol] + 4-androstene-3,17-dione [extracellular] | several | - | V3C99_006669 | 15290871
Transport of 5Alpha-Androstane-3Alpha, 17Beta-Diol, Extracellular | 5alpha-androstane-3alpha,17beta-diol [cytosol] + ATP [cytosol] + H2O [cytosol] → ADP [cytosol] + H+ [cytosol] + Pi [cytosol] + 5alpha-androstane-3alpha,17beta-diol [extracellular] | several | - | V3C99_006669 | 15290871
Transport of 2-Hydroxyestradiol-17Beta, Extracellular | 2-hydroxyestradiol-17beta [cytosol] + ATP [cytosol] + H2O [cytosol] → ADP [cytosol] + H+ [cytosol] + Pi [cytosol] + 2-hydroxyestradiol-17beta [extracellular] | several | - | V3C99_006669 | 15290871
Transport of 2-Methoxyestrone, Extracellular | 2-methoxyestrone [cytosol] + ATP [cytosol] + H2O [cytosol] → ADP [cytosol] + H+ [cytosol] + Pi [cytosol] + 2-methoxyestrone [extracellular] | several | - | V3C99_006669 | 15290871
Transport of 2-Methoxyestradiol-17Beta, Extracellular | 2-methoxyestradiol-17beta [cytosol] + ATP [cytosol] + H2O [cytosol] → ADP [cytosol] + H+ [cytosol] + Pi [cytosol] + 2-methoxyestradiol-17beta [extracellular] | several | - | V3C99_006669 | 15290871
Transport of 21-Hydroxyallopregnanolone, Extracellular | 21-hydroxyallopregnanolone [cytosol] + ATP [cytosol] + H2O [cytosol] → ADP [cytosol] + H+ [cytosol] + Pi [cytosol] + 21-hydroxyallopregnanolone [extracellular] | several | - | V3C99_006669 | 15290871
Transport of 11-Deoxycortisol, Extracellular | 11-deoxycortisol [cytosol] + ATP [cytosol] + H2O [cytosol] → ADP [cytosol] + H+ [cytosol] + Pi [cytosol] + 11-deoxycortisol [extracellular] | several | - | V3C99_006669 | 15290871
Transport of 11-Deoxycorticosterone, Extracellular | 11-deoxycorticosterone [cytosol] + ATP [cytosol] + H2O [cytosol] → ADP [cytosol] + H+ [cytosol] + Pi [cytosol] + 11-deoxycorticosterone [extracellular] | several | - | V3C99_006669 | 15290871
Transport of Pregnenolone, Extracellular | ATP [cytosol] + H2O [cytosol] + pregnenolone [cytosol] → ADP [cytosol] + H+ [cytosol] + Pi [cytosol] + pregnenolone [extracellular] | several | - | V3C99_006669 | 15290871
Transport of Allopregnanolone, Extracellular | allopregnanolone [cytosol] + ATP [cytosol] + H2O [cytosol] → ADP [cytosol] + H+ [cytosol] + Pi [cytosol] + allopregnanolone [extracellular] | several | - | V3C99_006669 | 15290871
Transport of 17Alpha-Hydroxyprogesterone, Extracellular | 17alpha-hydroxyprogesterone [cytosol] + ATP [cytosol] + H2O [cytosol] → ADP [cytosol] + H+ [cytosol] + Pi [cytosol] + 17alpha-hydroxyprogesterone [extracellular] | several | - | V3C99_006669 | 15290871
Transport of 17Alpha-Hydroxypregnenolone, Extracellular | 17alpha-hydroxypregnenolone [cytosol] + ATP [cytosol] + H2O [cytosol] → ADP [cytosol] + H+ [cytosol] + Pi [cytosol] + 17alpha-hydroxypregnenolone [extracellular] | several | - | V3C99_006669 | 15290871
Transport of 5Alpha-Pregnane-3, 20-Dione, Extracellular | 5alpha-pregnane-3,20-dione [cytosol] + ATP [cytosol] + H2O [cytosol] → ADP [cytosol] + H+ [cytosol] + Pi [cytosol] + 5alpha-pregnane-3,20-dione [extracellular] | several | - | V3C99_006669 | 15290871
Transport of Pregnenolone Sulfate, Extracellular | ATP [cytosol] + H2O [cytosol] + pregnenolone sulfate [cytosol] → ADP [cytosol] + H+ [cytosol] + Pi [cytosol] + pregnenolone sulfate [extracellular] | several | - | V3C99_006669 | 15290871
Transport of 17Alpha-Hydroxypregnenolone Sulfate, Extracellular | 17alpha-hydroxypregnenolone sulfate [cytosol] + ATP [cytosol] + H2O [cytosol] → ADP [cytosol] + H+ [cytosol] + Pi [cytosol] + 17alpha-hydroxypregnenolone sulfate [extracellular] | several | - | V3C99_006669 | 15290871
Transport by Atb Binding Cassette Transporter ABCc2 into Extracellular Space | ATP [cytosol] + coproporphyrin I [cytosol] + H2O [cytosol] → ADP [cytosol] + coproporphyrin I [extracellular] + H+ [cytosol] + Pi [cytosol] | several | 3.6.3.44 | V3C99_017265 | 19656454
Transport in via Sodium Symport into Extracellular Space | Na+ [extracellular] + selenomethionine [extracellular] → Na+ [cytosol] + selenomethionine [cytosol] | several | - | (V3C99_017307 and V3C99_017463) or V3C99_017463 | 2723818
Assumed Passive Diffusion into Extracellular Space | selenomethionine [extracellular] ⇌ selenomethionine [cytosol] | several | - | - | -
Transport by Atb Binding Cassette Transporter ABCc2 into Extracellular Space | ATP [cytosol] + coproporphyrin III [cytosol] + H2O [cytosol] → ADP [cytosol] + coproporphyrin III [extracellular] + H+ [cytosol] + Pi [cytosol] | several | - | V3C99_001963 or V3C99_017265 | 19656454, 25573285
Transport by Ent1/Ent2 into Extracellular Space | quinonoid dihydrobiopterin [extracellular] ⇌ quinonoid dihydrobiopterin [cytosol] | several | - | V3C99_006581 | 20956085
Transport by ABCa11 into Extracellular Space | 5,10-methylene-THF [cytosol] + ATP [cytosol] + H2O [cytosol] → ADP [cytosol] + H+ [cytosol] + Pi [cytosol] + 5,10-methylene-THF [extracellular] | several | - | V3C99_006669 or V3C99_017265 or V3C99_019165 | 21568705
Transport of Isobutyrylglycine into Cytosol | isobutyrylglycine [mitochondria] → isobutyrylglycine [cytosol] | several | - | - | 20836999
Transport of Isobutyrylglycine into Extracellular Space | isobutyrylglycine [cytosol] → isobutyrylglycine [extracellular] | several | 3.1.2.2 | - | 20836999
Transport of N-Acetyl-L-Cysteine into Cytosol | N-acetyl-L-cysteine [mitochondria] ⇌ N-acetyl-L-cysteine [cytosol] | several | - | - | -
Transport of N-Acetyl-L-Cysteine into Extracellular Space | N-acetyl-L-cysteine [cytosol] ⇌ N-acetyl-L-cysteine [extracellular] | several | - | - | -
Transport of Trans-4-Coumarate, Mitochondrial | 4-coumarate [mitochondria] ⇌ 4-coumarate [cytosol] | several | - | - | -
Transport of 4-Hydroxybenzoate, Extracellular Space | 4-hydroxybenzoate [cytosol] → 4-hydroxybenzoate [extracellular] | several | - | - | -
Transport of Succinic Semialdehyde, Mitochondrial | succinate semialdehyde [mitochondria] ⇌ succinate semialdehyde [cytosol] | several | - | - | -
Transport of Succinic Semialdehyde, Extracellular Space | succinate semialdehyde [cytosol] ⇌ succinate semialdehyde [extracellular] | several | 3.1.2.2 | - | -
Transport of 15(R)-HEPE, Endoplasmatic Reticulum, Active Transport | 15(R)-HEPE [endoplasmic reticulum] + ATP [endoplasmic reticulum] + H2O [endoplasmic reticulum] → 15(R)-HEPE [cytosol] + ADP [endoplasmic reticulum] + H+ [endoplasmic reticulum] + Pi [endoplasmic reticulum] | several | - | - | 24653705, 9831619, 5555776, 23104810
Transport of 15(R)-HEPE, Extracellular Space, Active Transport | 15(R)-HEPE [cytosol] + ATP [cytosol] + H2O [cytosol] → ADP [cytosol] + H+ [cytosol] + Pi [cytosol] + 15(R)-HEPE [extracellular] | several | 3.1.2.2 | - | 24653705, 9831619, 5555776, 23104810
Transport of Succinic Semialdehyde, Mitochondrial | ecgonine-methyl ester [endoplasmic reticulum] ⇌ ecgonine-methyl ester [cytosol] | several | - | - | -
Transport of Succinic Semialdehyde, Extracellular Space | ecgonine-methyl ester [cytosol] ⇌ ecgonine-methyl ester [extracellular] | several | - | - | -
Transport of 12 Hydroxy Arachidonic Acid, Endoplasmatic Reticulum, Active Transport | 12-hydroxy-arachidonate [endoplasmic reticulum] + ATP [endoplasmic reticulum] + H2O [endoplasmic reticulum] → ADP [endoplasmic reticulum] + H+ [endoplasmic reticulum] + Pi [endoplasmic reticulum] + 12-hydroxy-arachidonate [cytosol] | several | - | - | 9831619, 5555776, 23104810
Transport of 12 Hydroxy Arachidonic Acid, Extracellular Space, Active Transport | ATP [cytosol] + H2O [cytosol] + 12-hydroxy-arachidonate [cytosol] → ADP [cytosol] + H+ [cytosol] + Pi [cytosol] + 12-hydroxy-arachidonate [extracellular] | several | - | - | 9831619, 5555776, 23104810
Transport of 18 Hydroxy Arachidonic Acid, Endoplasmatic Reticulum, Active Transport | 18-hydroxy-arachidonate [endoplasmic reticulum] + ATP [endoplasmic reticulum] + H2O [endoplasmic reticulum] → ADP [endoplasmic reticulum] + H+ [endoplasmic reticulum] + Pi [endoplasmic reticulum] + 18-hydroxy-arachidonate [cytosol] | several | - | - | 9831619, 5555776, 23104810
Transport of 18 Hydroxy Arachidonic Acid, Extracellular Space, Active Transport | ATP [cytosol] + H2O [cytosol] + 18-hydroxy-arachidonate [cytosol] → ADP [cytosol] + H+ [cytosol] + Pi [cytosol] + 18-hydroxy-arachidonate [extracellular] | several | - | - | 9831619, 5555776, 23104810
Transport of Squalene, Endoplasmatic Reticulum, within Chylomicron | squalene [endoplasmic reticulum] → squalene [cytosol] | several | - | - | 10998465
Transport of Squalene, Extracellular Space, within Chylomicron | squalene [cytosol] → squalene [extracellular] | several | - | - | 10998465
Transport of 5-Guanidino-2-Oxopentanoic Acid, Peroxisomal | 5-guanidino-2-oxopentanoate [peroxisome] ⇌ 5-guanidino-2-oxopentanoate [cytosol] | several | - | - | -
Transport of 5-Guanidino-2-Oxopentanoic Acid, Extracellular | 5-guanidino-2-oxopentanoate [cytosol] ⇌ 5-guanidino-2-oxopentanoate [extracellular] | several | - | - | -
Transport of 3Beta-Hydroxyandrost-5-En-17-One | ATP [cytosol] + dehydroepiandrosterone [cytosol] + H2O [cytosol] → ADP [cytosol] + H+ [cytosol] + Pi [cytosol] + dehydroepiandrosterone [extracellular] | several | - | - | 15448171
Transport of 16Alpha-Hydroxydehydroepiandrosterone, Endoplasmatic Reticulum | 16alpha-hydroxydehydroepiandrosterone [endoplasmic reticulum] + ATP [cytosol] + H2O [cytosol] → ADP [cytosol] + H+ [cytosol] + Pi [cytosol] + 16alpha-hydroxydehydroepiandrosterone [cytosol] | several | - | - | 15290871
Transport of 16Alpha-Hydroxydehydroepiandrosterone, Extracellular | ATP [cytosol] + H2O [cytosol] + 16alpha-hydroxydehydroepiandrosterone [cytosol] → ADP [cytosol] + H+ [cytosol] + Pi [cytosol] + 16alpha-hydroxydehydroepiandrosterone [extracellular] | several | - | V3C99_006669 | 15290871
Transport of 5Alpha-Androstane-3, 17-Dione, Endoplasmatic Reticulum | 5alpha-androstane-3,17-dione [endoplasmic reticulum] + ATP [cytosol] + H2O [cytosol] → 5alpha-androstane-3,17-dione [cytosol] + ADP [cytosol] + H+ [cytosol] + Pi [cytosol] | several | - | - | 15290871
Transport of 5Alpha-Androstane-3, 17-Dione, Extracellular | 5alpha-androstane-3,17-dione [cytosol] + ATP [cytosol] + H2O [cytosol] → ADP [cytosol] + H+ [cytosol] + Pi [cytosol] + 5alpha-androstane-3,17-dione [extracellular] | several | - | V3C99_006669 | 15290871
Transport of Estrone, Extracellular | ATP [cytosol] + estrone [cytosol] + H2O [cytosol] → ADP [cytosol] + H+ [cytosol] + Pi [cytosol] + estrone [extracellular] | several | - | - | 15290871, 11105986
Transport of 2-Hydroxyestrone, Extracellular | 2-hydroxyestrone [cytosol] + ATP [cytosol] + H2O [cytosol] → ADP [cytosol] + H+ [cytosol] + Pi [cytosol] + 2-hydroxyestrone [extracellular] | several | - | - | 15290871, 11105986
Transport of Cholesterol-Ester-Palm, Endoplasmatic Reticulum, within Lipoproteins | cholesterol-ester-palm [endoplasmic reticulum] → cholesterol-ester-palm [cytosol] | several | - | - | 10998465
Transport of Cholesterol-Ester-Palm, Extracellular Space, within Lipoproteins | cholesterol-ester-palm [cytosol] → cholesterol-ester-palm [extracellular] | several | - | - | 10998465
Transport of (24S)-24-Hydroxycholesterol, Endoplasmatic Reticulum, within Lipoproteins | 24-hydroxycholesterol [endoplasmic reticulum] → 24-hydroxycholesterol [cytosol] | several | - | - | 10998465
Transport of (24S)-24-Hydroxycholesterol, Extracellular Space, within Lipoproteins | 24-hydroxycholesterol [cytosol] → 24-hydroxycholesterol [extracellular] | several | - | - | 10998465
Transport of 25-Hydroxycholesterol, Endoplasmatic Reticulum, within Lipoproteins | 25-hydroxycholesterol [endoplasmic reticulum] → 25-hydroxycholesterol [cytosol] | several | - | - | 10998465
Transport of 25-Hydroxycholesterol, Extracellular Space, within Lipoproteins | 25-hydroxycholesterol [cytosol] → 25-hydroxycholesterol [extracellular] | several | - | - | 10998465
Transport of Desmosterol, Endoplasmatic Reticulum, within Lipoproteins | desmosterol [endoplasmic reticulum] → desmosterol [cytosol] | several | - | - | 10998465
Transport of Desmosterol, Extracellular Space, within Lipoproteins | desmosterol [cytosol] → desmosterol [extracellular] | several | - | - | 10998465
Transport of Cholesterol Sulfate, Extracellular Space, within Lipoproteins | cholesterol-sulfate [cytosol] → cholesterol-sulfate [extracellular] | several | - | - | 10998465
Transport of 3-Iodo-L-Tyrosine | 3-iodo-L-tyrosine [cytosol] + Na+ [extracellular] ⇌ Na+ [cytosol] + 3-iodo-L-tyrosine [extracellular] | several | - | - | -
Transport of 3, 5-Diiodo-L-Tyrosine | 3,5-diiodo-L-tyrosine [cytosol] + Na+ [extracellular] ⇌ Na+ [cytosol] + 3,5-diiodo-L-tyrosine [extracellular] | several | - | - | -
Transport of 13-Cis-Retinoate | 13-cis-retinoate [cytosol] ⇌ 13-cis-retinoate [extracellular] | several | - | - | -
Transport of 9-Cis-Retinoate | 9-cis-retinoate [cytosol] ⇌ 9-cis-retinoate [extracellular] | several | - | - | -
2, 5-Dihydroxybenzoate Diffusion, Cytosol | 2,5-dihydroxybenzoate [cytosol] ⇌ 2,5-dihydroxybenzoate [extracellular] | several | - | - | -
Formyl-N-Acetyl-5-Methoxykynurenamine Diffusion, Cytosol | formyl-N-acetyl-5-methoxykynurenamine [cytosol] ⇌ formyl-N-acetyl-5-methoxykynurenamine [extracellular] | several | - | - | -
Peroxynitrite Diffusion, Cytosol | peroxynitrite [cytosol] ⇌ peroxynitrite [extracellular] | several | - | - | 19267456
Transport of HomocysteineThiolactone | homocysteine-thiolactone [cytosol] ⇌ homocysteine-thiolactone [extracellular] | several | - | - | 22406444
Transport (ATP-Dependent) into Extracellular Space | ATP [cytosol] + gamma-glutamyl-cysteine [cytosol] + H2O [cytosol] → ADP [cytosol] + H+ [cytosol] + Pi [cytosol] + gamma-glutamyl-cysteine [extracellular] | several | - | - | 12897433
Melatonin Diffusion, Cytosol | melatonin [cytosol] → melatonin [extracellular] | several | - | - | 15649735
6-Hydroxymelatonin Diffusion, Cytosol | 6-hydroxymelatonin [cytosol] → 6-hydroxymelatonin [extracellular] | several | - | - | -
Assumed Passive Diffusion into Extracellular Space | picolinic acid [cytosol] ⇌ picolinic acid [extracellular] | several | - | - | -
Assumed Passive Diffusion into Extracellular Space | uroporphyrin I [cytosol] ⇌ uroporphyrin I [extracellular] | several | - | - | -
Assumed Passive Diffusion into Extracellular Space | porphobilinogen [cytosol] ⇌ porphobilinogen [extracellular] | several | - | - | -
Assumed Passive Diffusion into Extracellular Space | propane-1,2-diol [cytosol] ⇌ propane-1,2-diol [extracellular] | several | - | - | -
Assumed Passive Diffusion into Extracellular Space | S-adenosylmethioninamine [cytosol] ⇌ S-adenosylmethioninamine [extracellular] | several | - | - | 12031851
Assumed Passive Diffusion into Extracellular Space | L-xylulose [cytosol] ⇌ L-xylulose [extracellular] | several | - | - | -
Assumed Passive Diffusion into Extracellular Space | D-xylulose [cytosol] ⇌ D-xylulose [extracellular] | several | - | - | -
Assumed Passive Diffusion into Extracellular Space | D-gluconic acid [cytosol] ⇌ D-gluconic acid [extracellular] | several | - | - | -
Assumed Passive Diffusion into Extracellular Space | malonic-dialdehyde [cytosol] ⇌ malonic-dialdehyde [extracellular] | several | - | - | 7132582
Assumed Passive Diffusion into Extracellular Space | Methanethiol [cytosol] ⇌ Methanethiol [extracellular] | several | - | - | -
Assumed Passive Diffusion into Extracellular Space | imidazole-4-acetate [extracellular] ⇌ imidazole-4-acetate [cytosol] | several | - | - | -
Passive Diffusion into Extracellular Space | sphinganine [extracellular] ⇌ sphinganine [cytosol] | several | - | - | 16009329, 25133174
MAR08737 | sphinganine [cytosol] ⇌ sphinganine [endoplasmic reticulum] | several | - | - | -
Sphinganine Intracellular Transport | sphinganine [cytosol] ⇌ sphinganine [nucleus] | several | - | - | -
Sphinganine Intracellular Transport | sphinganine [cytosol] ⇌ sphinganine [Golgi apparatus] | several | - | - | -
Assumed Passive Diffusion into Extracellular Space | 2-arachidonoylglycerol [cytosol] ⇌ 2-arachidonoylglycerol [extracellular] | several | - | - | 16808043, 25817877
Assumed Passive Diffusion into Extracellular Space | calcitriol [cytosol] → calcitriol [extracellular] | several | - | - | -
Transport (ATP-Dependent) into Extracellular Space | 12,13-hydroxyoctadec-9(z)-enoate [cytosol] + ATP [cytosol] + H2O [cytosol] → ADP [cytosol] + H+ [cytosol] + Pi [cytosol] + 12,13-hydroxyoctadec-9(z)-enoate [extracellular] | several | - | - | 9831619, 5555776, 23104810
Transport (ATP-Dependent) into Extracellular Space | 9,10-hydroxyoctadec-12(Z)-enoate [cytosol] + ATP [cytosol] + H2O [cytosol] → ADP [cytosol] + H+ [cytosol] + Pi [cytosol] + 9,10-hydroxyoctadec-12(Z)-enoate [extracellular] | several | - | - | 9831619, 5555776, 23104810
Transport to Extracellular Space | fructose-1,6-bisphosphate [cytosol] ⇌ fructose-1,6-bisphosphate [extracellular] | several | - | - | -
Transport of Cocaine | cocaine [extracellular] ⇌ cocaine [cytosol] | several | - | - | -
Transport of Cocaine, Endoplasmic Reticulum | cocaine [cytosol] ⇌ cocaine [endoplasmic reticulum] | several | - | - | -
Transport of 5-Amino-2-Oxopentanoic Acid, Peroxisome | 5-amino-2-oxopentanoic acid [peroxisome] ⇌ 5-amino-2-oxopentanoic acid [cytosol] | several | - | - | -
Transport of 5-Amino-2-Oxopentanoic Acid, Extracellular | 5-amino-2-oxopentanoic acid [cytosol] ⇌ 5-amino-2-oxopentanoic acid [extracellular] | several | - | - | -
Transport of Lanosterol, Endoplasmic Reticulum | lanosterol [endoplasmic reticulum] → lanosterol [cytosol] | several | - | - | -
Transport of Lanosterol | lanosterol [cytosol] → lanosterol [extracellular] | several | - | - | 10998465
Transport of Apo B, Extracellular | apoB100 [cytosol] ⇌ apoB100 [extracellular] | several | - | - | -
Transport of Apo C1, Extracellular | apoC1 [cytosol] ⇌ apoC1 [extracellular] | several | - | - | -
Transport of Apo C2, Extracellular | apoC2 [cytosol] ⇌ apoC2 [extracellular] | several | - | - | -
Transport of Apo C3, Extracellular | apoC3 [cytosol] ⇌ apoC3 [extracellular] | several | - | - | -
Transport of Apo E, Extracellular | apoE [cytosol] ⇌ apoE [extracellular] | several | - | - | -
Dopamine 4-0-Sulfate Transport (Diffusion) | Dopamine 4-O-Sulphate [cytosol] → Dopamine 4-O-Sulphate [extracellular] | several | - | - | 23826355
Transport of 5-S-Glutathionyl-L-Dopa | 5-S-glutathionyl-L-dopa [cytosol] + ATP [cytosol] + H2O [cytosol] → ADP [cytosol] + H+ [cytosol] + Pi [cytosol] + 5-S-glutathionyl-L-dopa [extracellular] | several | 3.6.3.44 | V3C99_005336 | 9164836
Transport of 5-S-Cysteinyldopa | 5-S-cysteinyldopa [cytosol] ⇌ 5-S-cysteinyldopa [extracellular] | several | - | - | -
Transport of 4-S-Glutathionyl-5, 6-Dihydroxyindoline | ATP [cytosol] + H2O [cytosol] + 4-S-Glutathionyl-5,6-Dihydroxyindoline [cytosol] → ADP [cytosol] + H+ [cytosol] + Pi [cytosol] + 4-S-Glutathionyl-5,6-Dihydroxyindoline [extracellular] | several | - | - | -
Transport of 5-S-Cysteinyldopamine | 5-S-Cysteinyldopamine [cytosol] ⇌ 5-S-Cysteinyldopamine [extracellular] | several | - | - | -
Transport of 5-S-Glutathionyl-Dopamine | 5-S-glutathionyl-dopamine [cytosol] + ATP [cytosol] + H2O [cytosol] → ADP [cytosol] + H+ [cytosol] + Pi [cytosol] + 5-S-glutathionyl-dopamine [extracellular] | several | 3.6.3.44 | V3C99_005336 | -
Transport of 6, 7-Dihydroxy-1, 2, 3, 4-Tetrahydroisoquinoline | 6,7-dihydroxy-1,2,3,4-tetrahydroisoquinoline [cytosol] ⇌ 6,7-dihydroxy-1,2,3,4-tetrahydroisoquinoline [extracellular] | several | - | - | 8420138
Transport of 6, 7-Dihydroxy-1, 2, 3, 4-Tetrahydroisoquinoline | 1,2-dehydrosalsolinol [cytosol] ⇌ 1,2-dehydrosalsolinol [extracellular] | several | - | - | 8420138
Ganglioside Ga1 (Asialo Gm1) Endocytosis | GA1 [extracellular] → GA1 [lysosome] | several | - | - | -
Ganglioside Gm1A Endocytosis | GM1alpha [extracellular] → GM1alpha [lysosome] | several | - | - | -
Ganglioside Gm2A Endocytosis | GM2alpha [extracellular] → GM2alpha [lysosome] | several | - | - | -
Lactosylceramide Endocytosis | Galactosyl Glucosyl Ceramide [extracellular] → Galactosyl Glucosyl Ceramide [Golgi apparatus] | several | - | - | -
Lactosylceramide Endocytosis | Galactosyl Glucosyl Ceramide [extracellular] → Galactosyl Glucosyl Ceramide [lysosome] | several | - | - | -
Ganglioside Gd3 Endocytosis | GD3 [extracellular] → GD3 [Golgi apparatus] | several | - | - | -
Ganglioside Gd3 Endocytosis | GD3 [extracellular] → GD3 [lysosome] | several | - | - | -
Transport of Gd3, Lysosomal | GD3 [lysosome] → GD3 [cytosol] | several | - | - | -
Transport of Gd3, Mitochondrial | GD3 [cytosol] → GD3 [mitochondria] | several | - | - | -
Ganglioside Gm1 Endocytosis | Ganglioside Gm1 [extracellular] → Ganglioside Gm1 [Golgi apparatus] | several | - | - | -
Ganglioside Gm1 Endocytosis | Ganglioside Gm1 [extracellular] → Ganglioside Gm1 [lysosome] | several | - | - | -
Ganglioside Gm2 Endocytosis | GM2 [extracellular] → GM2 [Golgi apparatus] | several | - | - | -
Ganglioside Gm2 Endocytosis | GM2 [extracellular] → GM2 [lysosome] | several | - | - | -
Ammonia Er Transport, Diffusion | NH4+ [cytosol] ⇌ NH4+ [endoplasmic reticulum] | several | - | - | -
Omega Hydroxy Testosterone Transport | 19-hydroxytestosterone [cytosol] ⇌ 19-hydroxytestosterone [endoplasmic reticulum] | several | - | - | -
UDPgalactose Transport (Nuclear) | UDP-galactose [cytosol] → UDP-galactose [nucleus] | several | - | - | -
UDPgalactose Transport, Endoplasmatic Reticulum | UDP-galactose [cytosol] → UDP-galactose [endoplasmic reticulum] | several | - | - | -
Fatty Acid Intracellular Transport, Mitochondrial | (9Z,12Z,15Z,18Z)-tetracosatetraenoyl-CoA [cytosol] ⇌ (9Z,12Z,15Z,18Z)-tetracosatetraenoyl-CoA [mitochondria] | several | - | - | -
Fatty Acid Intracellular Transport, Mitochondrial | (6Z,9Z,12Z,15Z,18Z)-tetracosapentaenoyl-CoA [cytosol] ⇌ (6Z,9Z,12Z,15Z,18Z)-tetracosapentaenoyl-CoA [mitochondria] | several | - | - | -
Fatty Acid Intracellular Transport, Mitochondrial | (9Z,12Z,15Z,18Z,21Z)-tetracosapentaenoyl-CoA [cytosol] ⇌ (9Z,12Z,15Z,18Z,21Z)-tetracosapentaenoyl-CoA [mitochondria] | several | - | - | -
Phytoceramide Transport, Golgi Apparatus | Phytoceramide [cytosol] → Phytoceramide [Golgi apparatus] | several | - | - | -
Phytoceramide Transport, Endoplasmatic Reticulum | Phytoceramide [cytosol] → Phytoceramide [endoplasmic reticulum] | several | - | - | -
Sphingosine Intracellular Transport | sphingosine [cytosol] ⇌ sphingosine [nucleus] | several | - | - | -
Sphingosine Intracellular Transport | sphingosine [cytosol] ⇌ sphingosine [Golgi apparatus] | several | - | - | -
Dihydroceramide Transport, Golgi Apparatus | dihydroceramide pool [cytosol] → dihydroceramide pool [Golgi apparatus] | several | - | - | -
Dihydroceramide Transport, Endoplasmatic Reticulum | dihydroceramide pool [cytosol] → dihydroceramide pool [endoplasmic reticulum] | several | - | - | -
Phytosphingosine Transport, from Golgi to Cytosol (Flippase?) | phytosphingosine [Golgi apparatus] → phytosphingosine [cytosol] | several | - | - | -
Phytosphingosine Transport, from Er to Cytosol (Flippase?) | phytosphingosine [endoplasmic reticulum] → phytosphingosine [cytosol] | several | - | - | -
Transport of 3, 4-Dihydroxyphenylethanol via Passive Diffusion | 3,4-Dihydroxyphenylethanol [extracellular] ⇌ 3,4-Dihydroxyphenylethanol [cytosol] | several | - | - | -
Galactocerebroside Intracellular Transport | D-galactosyl-N-acylsphingosine [cytosol] ⇌ D-galactosyl-N-acylsphingosine [endoplasmic reticulum] | several | - | - | -
Galactocerebroside Intracellular Transport | D-galactosyl-N-acylsphingosine [cytosol] ⇌ D-galactosyl-N-acylsphingosine [nucleus] | several | - | - | -
Ceramide Transport Protei | ceramide pool [cytosol] ⇌ ceramide pool [nucleus] | several | - | - | -
Transport of Gd1A | GD1a [Golgi apparatus] → GD1a [cytosol] | several | - | - | -
Transport of Gd1A | GD1a [cytosol] → GD1a [nucleus] | several | - | - | -
ADP/ATP Transporter, Golgi | ADP [Golgi apparatus] + ATP [cytosol] → ADP [cytosol] + ATP [Golgi apparatus] | several | - | - | -
Transport of Gd1B | GD1b [cytosol] ⇌ GD1b [lysosome] | several | - | - | -
Adenosine 3', 5'-Bisphosphate Lysosome Transport | PAP [lysosome] → PAP [cytosol] | several | - | - | -
Glucuronidated bile acid excretion (CA-24G) | ATP [cytosol] + H2O [cytosol] + Cholic acid-24glucuronide, CA-24G [cytosol] → ADP [cytosol] + H+ [cytosol] + Pi [cytosol] + Cholic acid-24glucuronide, CA-24G [extracellular] | several | - | V3C99_008832 or V3C99_017265 | 10529008, 25210150
Glucuronidated Compound Transport (CA-24G) | Cholic acid-24glucuronide, CA-24G [cytosol] ⇌ Cholic acid-24glucuronide, CA-24G [endoplasmic reticulum] | several | - | - | -
Cholic acid 3-sulfate ABC bile acid transporter | ATP [cytosol] + H2O [cytosol] + Cholic acid 3-sulfate [cytosol] → ADP [cytosol] + H+ [cytosol] + Pi [cytosol] + Cholic acid 3-sulfate [extracellular] | several | - | V3C99_008832 or V3C99_017265 | 19131563, 25210150
Glucuronidated bile acid excretion (CDCA-24G) | ATP [cytosol] + H2O [cytosol] + Chenodeoxycholic acid-24glucuronide, CDCA-24G [cytosol] → ADP [cytosol] + H+ [cytosol] + Pi [cytosol] + Chenodeoxycholic acid-24glucuronide, CDCA-24G [extracellular] | several | - | V3C99_008832 or V3C99_017265 | 10529008, 25210150
Glucuronidated Compound Transport (CDCA-24G) | Chenodeoxycholic acid-24glucuronide, CDCA-24G [cytosol] ⇌ Chenodeoxycholic acid-24glucuronide, CDCA-24G [endoplasmic reticulum] | several | - | - | -
Glucuronidated bile acid excretion (CDCA-3G) | ATP [cytosol] + H2O [cytosol] + Chenodeoxycholic acid-3glucuronide, CDCA-3G [cytosol] → ADP [cytosol] + H+ [cytosol] + Pi [cytosol] + Chenodeoxycholic acid-3glucuronide, CDCA-3G [extracellular] | several | - | V3C99_008832 or V3C99_017265 | 10529008, 25210150
Glucuronidated Compound Transport (CDCA-3G) | Chenodeoxycholic acid-3glucuronide, CDCA-3G [cytosol] ⇌ Chenodeoxycholic acid-3glucuronide, CDCA-3G [endoplasmic reticulum] | several | - | - | -
Glucuronidated bile acid excretion (DCA-24g) | ATP [cytosol] + H2O [cytosol] + Deoxycholic acid-24glucuronide, CDA-24G [cytosol] → ADP [cytosol] + H+ [cytosol] + Pi [cytosol] + Deoxycholic acid-24glucuronide, CDA-24G [extracellular] | several | - | V3C99_008832 or V3C99_017265 | 10529008, 25210150
Glucuronidated Compound Transport (DCA-24g) | Deoxycholic acid-24glucuronide, CDA-24G [cytosol] ⇌ Deoxycholic acid-24glucuronide, CDA-24G [endoplasmic reticulum] | several | - | - | -
Glucuronidated bile acid excretion (DCA-3G) | ATP [cytosol] + H2O [cytosol] + Deoxycholic acid-3glucuronide, CDA-3G [cytosol] → ADP [cytosol] + H+ [cytosol] + Pi [cytosol] + Deoxycholic acid-3glucuronide, CDA-3G [extracellular] | several | - | V3C99_008832 or V3C99_017265 | 10529008, 25210150
Glucuronidated Compound Transport (DCA-3G) | Deoxycholic acid-3glucuronide, CDA-3G [cytosol] ⇌ Deoxycholic acid-3glucuronide, CDA-3G [endoplasmic reticulum] | several | - | - | -
Deoxycholic acid 3-sulfate ABC bile acid transporter | ATP [cytosol] + H2O [cytosol] + Deoxycholic acid 3-sulfate [cytosol] → ADP [cytosol] + H+ [cytosol] + Pi [cytosol] + Deoxycholic acid 3-sulfate [extracellular] | several | - | V3C99_008832 or V3C99_017265 | 19131563, 25210150
Glycocholic acid 3-sulfate ABC bile acid transporter | ATP [cytosol] + H2O [cytosol] + Glycocholic acid 3-sulfate [cytosol] → ADP [cytosol] + H+ [cytosol] + Pi [cytosol] + Glycocholic acid 3-sulfate [extracellular] | several | - | V3C99_008832 or V3C99_017265 | 19131563, 25210150
Glycochenodeoxycholic acid 3-sulfate ABC bile acid transporter | ATP [cytosol] + H2O [cytosol] + Glycochenodeoxycholic acid 3-sulfate [cytosol] → ADP [cytosol] + H+ [cytosol] + Pi [cytosol] + Glycochenodeoxycholic acid 3-sulfate [extracellular] | several | - | V3C99_008832 or V3C99_017265 | 19131563, 25210150
Glycodeoxycholic acid 3-sulfate ABC bile acid transporter | ATP [cytosol] + H2O [cytosol] + Glycodeoxycholic acid 3-sulfate [cytosol] → ADP [cytosol] + H+ [cytosol] + Pi [cytosol] + Glycodeoxycholic acid 3-sulfate [extracellular] | several | - | V3C99_008832 or V3C99_017265 | 19131563, 25210150
Glycoursodeoxycholic acid 3-sulfate ABC bile acid transporter | ATP [cytosol] + H2O [cytosol] + Glycoursodeoxycholic acid 3-sulfate [cytosol] → ADP [cytosol] + H+ [cytosol] + Pi [cytosol] + Glycoursodeoxycholic acid 3-sulfate [extracellular] | several | - | V3C99_008832 or V3C99_017265 | 19131563, 25210150
Glucuronidated bile acid excretion (HCA-24G) | ATP [cytosol] + H2O [cytosol] + Hyocholic acid-24glucuronide, HCA-24G [cytosol] → ADP [cytosol] + H+ [cytosol] + Pi [cytosol] + Hyocholic acid-24glucuronide, HCA-24G [extracellular] | several | - | V3C99_008832 or V3C99_017265 | 10529008, 25210150
Glucuronidated Compound Transport (HCA-24G) | Hyocholic acid-24glucuronide, HCA-24G [cytosol] ⇌ Hyocholic acid-24glucuronide, HCA-24G [endoplasmic reticulum] | several | - | - | -
Glucuronidated bile acid excretion (HCA-6G) | ATP [cytosol] + H2O [cytosol] + Hyocholic acid-6glucuronide, HCA-6G [cytosol] → ADP [cytosol] + H+ [cytosol] + Pi [cytosol] + Hyocholic acid-6glucuronide, HCA-6G [extracellular] | several | - | V3C99_008832 or V3C99_017265 | 10529008, 25210150
Glucuronidated Compound Transport (HCA-6G) | Hyocholic acid-6glucuronide, HCA-6G [cytosol] ⇌ Hyocholic acid-6glucuronide, HCA-6G [endoplasmic reticulum] | several | - | - | -
Glucuronidated bile acid excretion (HDCA-24G) | ATP [cytosol] + H2O [cytosol] + Hyodeoxycholic acid-24glucuronide, HDCA-24G [cytosol] → ADP [cytosol] + H+ [cytosol] + Pi [cytosol] + Hyodeoxycholic acid-24glucuronide, HDCA-24G [extracellular] | several | - | V3C99_008832 or V3C99_017265 | 10529008, 25210150
Glucuronidated Compound Transport (HDCA-24G) | Hyodeoxycholic acid-24glucuronide, HDCA-24G [cytosol] ⇌ Hyodeoxycholic acid-24glucuronide, HDCA-24G [endoplasmic reticulum] | several | - | - | -
Glucuronidated bile acid excretion (HDCA-6G) | ATP [cytosol] + H2O [cytosol] + Hyodeoxycholic acid-6glucuronide, HDCA-6G [cytosol] → ADP [cytosol] + H+ [cytosol] + Pi [cytosol] + Hyodeoxycholic acid-6glucuronide, HDCA-6G [extracellular] | several | - | V3C99_008832 or V3C99_017265 | 10529008, 25210150
Glucuronidated Compound Transport (HDCA-6G) | Hyodeoxycholic acid-6glucuronide, HDCA-6G [cytosol] ⇌ Hyodeoxycholic acid-6glucuronide, HDCA-6G [endoplasmic reticulum] | several | - | - | -
Glucuronidated bile acid excretion (LCA-24G) | ATP [cytosol] + H2O [cytosol] + Lithocholic acid-24glucuronide, CDCA-24G [cytosol] → ADP [cytosol] + H+ [cytosol] + Pi [cytosol] + Lithocholic acid-24glucuronide, CDCA-24G [extracellular] | several | - | V3C99_008832 or V3C99_017265 | 10529008, 25210150
Glucuronidated Compound Transport (LCA-24G) | Lithocholic acid-24glucuronide, CDCA-24G [cytosol] ⇌ Lithocholic acid-24glucuronide, CDCA-24G [endoplasmic reticulum] | several | - | - | -
Glucuronidated bile acid excretion (LCA-3G) | ATP [cytosol] + H2O [cytosol] + Lithocholic acid-3glucuronide, CDCA-3G [cytosol] → ADP [cytosol] + H+ [cytosol] + Pi [cytosol] + Lithocholic acid-3glucuronide, CDCA-3G [extracellular] | several | - | V3C99_008832 or V3C99_017265 | 10529008, 25210150
Glucuronidated Compound Transport (LCA-3G) | Lithocholic acid-3glucuronide, CDCA-3G [cytosol] ⇌ Lithocholic acid-3glucuronide, CDCA-3G [endoplasmic reticulum] | several | - | - | -
Lithocholic acid 3-sulfate ABC bile acid transporter | ATP [cytosol] + H2O [cytosol] + Lithocholic acid 3-sulfate [cytosol] → ADP [cytosol] + H+ [cytosol] + Pi [cytosol] + Lithocholic acid 3-sulfate [extracellular] | several | - | V3C99_008832 or V3C99_017265 | 19131563, 25210150